EMBL GEMs Xylanimonas cellulosilytica DSM 15894: Xylan Metabolism
Organism: Xylanimonas cellulosilytica DSM 15894
6 reactions and 4 genes.
The model file names no subsystems; reactions are grouped by the subsystem or pathway that their identifiers have in BiGG, VMH, KEGG or MetaCyc, so a group may be only a fragment of its pathway.

1. Alpha-glucuronidase, de-branching xylan
   H2O + Xylan (4 backbone units, 1 glcur side chain) <-> D-Glucuronate + Xylotetraose  (cytosol)
   Genes: WP_012877155.1

2. Exo-xylosidase
   3 H2O + Xylotetraose <-> 4 D-Xylose  (cytosol)
   Genes: WP_012876971.1

3. Exo-xylosidase
   2 H2O + Xylotriose <-> 3 D-Xylose  (cytosol)
   Genes: WP_012876971.1

4. Exo-xylosidase
   H2O + Xylobiose <-> 2 D-Xylose  (cytosol)
   Genes: WP_012876971.1

5. Xylanase (endo-acting) (extracellular)
   H2O + Xylan (12 backbone units, 3 glcur side chain) -> Xylan (4 backbone units, 1 glcur side chain) + Xylan (8 backbone units, 2 glcur side chain)  (extracellular space)
   Genes: WP_012879198.1 or WP_081444430.1

6. Xylanase (endo-acting) (extracellular)
   H2O + Xylan (8 backbone units, 2 glcur side chain) -> 2 Xylan (4 backbone units, 1 glcur side chain)  (extracellular space)
   Genes: WP_012879198.1 or WP_081444430.1